Organism: Lacibacter sediminis. Proteins placed by automatic annotation (unreviewed entries).

Sub-pathway: GDP-L-fucose from GDP-alpha-D-mannose
Step 2 of 2: GDP-L-fucose synthase (EC 1.1.1.271). Genes: fcl (H4075_02150, A0A7G5XHR6)
  GDP-beta-L-fucose + NADP(+) = GDP-4-dehydro-alpha-D-rhamnose + NADPH + H(+) [RHEA:18885]

Pathway: GDP-L-fucose biosynthesis via de novo pathway (nucleotide-sugar biosynthesis) in Lacibacter sediminis.
